# Rsa1.0_03408.1_g00002.1 targets

Organism: Raphanus sativus
Source: PlantRegMap
Method: promoter motif matches that lie in conserved elements or pass the FunTFBS conservation filter

Targets with a functional binding site (FunTFBS) (25):
Rsa1.0_00001.1_g00017.1, Rsa1.0_00026.1_g00001.1, Rsa1.0_00059.1_g00032.1, Rsa1.0_00105.1_g00028.1, Rsa1.0_00113.1_g00019.1, Rsa1.0_00195.1_g00005.1, Rsa1.0_00196.1_g00021.1, Rsa1.0_00204.1_g00030.1, Rsa1.0_00347.1_g00005.1, Rsa1.0_00347.1_g00006.1, Rsa1.0_00413.1_g00002.1, Rsa1.0_00427.1_g00013.1, Rsa1.0_00482.1_g00014.1, Rsa1.0_00511.1_g00007.1, Rsa1.0_00573.1_g00005.1, Rsa1.0_00586.1_g00001.1, Rsa1.0_00720.1_g00010.1, Rsa1.0_01091.1_g00010.1, Rsa1.0_01119.1_g00002.1, Rsa1.0_01469.1_g00007.1, Rsa1.0_01895.1_g00008.1, Rsa1.0_02373.1_g00004.1, Rsa1.0_02960.1_g00002.1, Rsa1.0_03258.1_g00001.1, Rsa1.0_05616.1_g00003.1

Targets with a motif in a conserved element (187):
Rsa1.0_00959.1_g00003.1, Rsa1.0_00016.1_g00061.1, Rsa1.0_02707.1_g00003.1, Rsa1.0_01433.1_g00008.1, Rsa1.0_01704.1_g00007.1, Rsa1.0_00546.1_g00017.1, Rsa1.0_01997.1_g00002.1, Rsa1.0_00293.1_g00038.1, Rsa1.0_03025.1_g00003.1, Rsa1.0_01512.1_g00008.1, Rsa1.0_00321.1_g00013.1, Rsa1.0_01474.1_g00009.1, Rsa1.0_00487.1_g00017.1, Rsa1.0_02022.1_g00007.1, Rsa1.0_01042.1_g00007.1, Rsa1.0_02870.1_g00004.1, Rsa1.0_00092.1_g00085.1, Rsa1.0_02399.1_g00004.1, Rsa1.0_00190.1_g00018.1, Rsa1.0_00900.1_g00003.1, Rsa1.0_03662.1_g00004.1, Rsa1.0_06865.1_g00002.1, Rsa1.0_00017.1_g00123.1, Rsa1.0_01071.1_g00006.1, Rsa1.0_00728.1_g00011.1,
Rsa1.0_02550.1_g00002.1, Rsa1.0_00093.1_g00004.1, Rsa1.0_00546.1_g00018.1, Rsa1.0_03566.1_g00004.1, Rsa1.0_02409.1_g00006.1, Rsa1.0_00156.1_g00002.1, Rsa1.0_06157.1_g00001.1, Rsa1.0_05206.1_g00004.1, Rsa1.0_01806.1_g00004.1, Rsa1.0_00045.1_g00036.1, Rsa1.0_00230.1_g00017.1, Rsa1.0_02409.1_g00005.1, Rsa1.0_02103.1_g00009.1, Rsa1.0_03958.1_g00002.1, Rsa1.0_00069.1_g00038.1, Rsa1.0_00222.1_g00033.1, Rsa1.0_04319.1_g00001.1, Rsa1.0_01901.1_g00002.1, Rsa1.0_00020.1_g00031.1, Rsa1.0_00866.1_g00005.1, Rsa1.0_00339.1_g00038.1, Rsa1.0_01211.1_g00001.1, Rsa1.0_00339.1_g00019.1, Rsa1.0_01110.1_g00009.1, Rsa1.0_05937.1_g00002.1,
Rsa1.0_00127.1_g00014.1, Rsa1.0_00062.1_g00025.1, Rsa1.0_00139.1_g00010.1, Rsa1.0_00113.1_g00022.1, Rsa1.0_04858.1_g00001.1, Rsa1.0_00069.1_g00037.1, Rsa1.0_00131.1_g00052.1, Rsa1.0_00018.1_g00060.1, Rsa1.0_00080.1_g00017.1, Rsa1.0_01215.1_g00005.1, Rsa1.0_00972.1_g00010.1, Rsa1.0_00168.1_g00009.1, Rsa1.0_02625.1_g00003.1, Rsa1.0_04383.1_g00003.1, Rsa1.0_00106.1_g00003.1, Rsa1.0_00887.1_g00009.1, Rsa1.0_01640.1_g00007.1, Rsa1.0_00765.1_g00011.1, Rsa1.0_00854.1_g00012.1, Rsa1.0_00613.1_g00014.1, Rsa1.0_02849.1_g00005.1, Rsa1.0_01961.1_g00002.1, Rsa1.0_00596.1_g00010.1, Rsa1.0_00522.1_g00015.1, Rsa1.0_06083.1_g00002.1,
Rsa1.0_06465.1_g00003.1, Rsa1.0_00782.1_g00005.1, Rsa1.0_05938.1_g00002.1, Rsa1.0_02264.1_g00001.1, Rsa1.0_00586.1_g00003.1, Rsa1.0_00604.1_g00018.1, Rsa1.0_00298.1_g00006.1, Rsa1.0_02910.1_g00003.1, Rsa1.0_00123.1_g00037.1, Rsa1.0_00253.1_g00026.1, Rsa1.0_00230.1_g00016.1, Rsa1.0_00363.1_g00002.1, Rsa1.0_01411.1_g00009.1, Rsa1.0_00089.1_g00049.1, Rsa1.0_05206.1_g00003.1, Rsa1.0_01191.1_g00003.1, Rsa1.0_01146.1_g00005.1, Rsa1.0_00111.1_g00024.1, Rsa1.0_00037.1_g00015.1, Rsa1.0_01149.1_g00002.1, Rsa1.0_02010.1_g00002.1, Rsa1.0_00294.1_g00004.1, Rsa1.0_00259.1_g00016.1, Rsa1.0_03820.1_g00001.1, Rsa1.0_04999.1_g00003.1,
Rsa1.0_00938.1_g00006.1, Rsa1.0_00941.1_g00005.1, Rsa1.0_02849.1_g00004.1, Rsa1.0_02962.1_g00002.1, Rsa1.0_01605.1_g00008.1, Rsa1.0_03883.1_g00003.1, Rsa1.0_00032.1_g00030.1, Rsa1.0_00389.1_g00010.1, Rsa1.0_04383.1_g00002.1, Rsa1.0_00089.1_g00032.1, Rsa1.0_00678.1_g00018.1, Rsa1.0_00426.1_g00015.1, Rsa1.0_00075.1_g00009.1, Rsa1.0_03865.1_g00001.1, Rsa1.0_00016.1_g00060.1, Rsa1.0_00038.1_g00030.1, Rsa1.0_00179.1_g00067.1, Rsa1.0_00265.1_g00008.1, Rsa1.0_00316.1_g00016.1, Rsa1.0_00251.1_g00010.1, Rsa1.0_01896.1_g00006.1, Rsa1.0_01979.1_g00009.1, Rsa1.0_05840.1_g00002.1, Rsa1.0_00173.1_g00028.1, Rsa1.0_00701.1_g00006.1,
Rsa1.0_00101.1_g00024.1, Rsa1.0_01258.1_g00005.1, Rsa1.0_00111.1_g00023.1, Rsa1.0_00804.1_g00010.1, Rsa1.0_01618.1_g00008.1, Rsa1.0_03623.1_g00002.1, Rsa1.0_00384.1_g00003.1, Rsa1.0_01821.1_g00005.1, Rsa1.0_02024.1_g00002.1, Rsa1.0_00080.1_g00016.1, Rsa1.0_01162.1_g00012.1, Rsa1.0_06628.1_g00001.1, Rsa1.0_00503.1_g00011.1, Rsa1.0_00294.1_g00003.1, Rsa1.0_00472.1_g00020.1, Rsa1.0_06083.1_g00003.1, Rsa1.0_00613.1_g00012.1, Rsa1.0_00684.1_g00002.1, Rsa1.0_00709.1_g00009.1, Rsa1.0_00231.1_g00010.1, Rsa1.0_00054.1_g00034.1, Rsa1.0_03264.1_g00007.1, Rsa1.0_00018.1_g00006.1, Rsa1.0_02949.1_g00005.1, Rsa1.0_00999.1_g00009.1,
Rsa1.0_00972.1_g00002.1, Rsa1.0_02041.1_g00001.1, Rsa1.0_00077.1_g00028.1, Rsa1.0_04833.1_g00003.1, Rsa1.0_01662.1_g00009.1, Rsa1.0_00237.1_g00031.1, Rsa1.0_00086.1_g00026.1, Rsa1.0_00269.1_g00019.1, Rsa1.0_03127.1_g00004.1, Rsa1.0_01905.1_g00001.1, Rsa1.0_02041.1_g00004.1, Rsa1.0_00268.1_g00016.1, Rsa1.0_02809.1_g00001.1, Rsa1.0_00327.1_g00018.1, Rsa1.0_00029.1_g00010.1, Rsa1.0_00387.1_g00057.1, Rsa1.0_00611.1_g00003.1, Rsa1.0_02946.1_g00003.1, Rsa1.0_01043.1_g00007.1, Rsa1.0_00092.1_g00084.1, Rsa1.0_05302.1_g00002.1, Rsa1.0_02241.1_g00003.1, Rsa1.0_01980.1_g00004.1, Rsa1.0_01844.1_g00005.1, Rsa1.0_02161.1_g00009.1,
Rsa1.0_01285.1_g00005.1, Rsa1.0_02873.1_g00004.1, Rsa1.0_06366.1_g00001.1, Rsa1.0_00206.1_g00008.1, Rsa1.0_02946.1_g00002.1, Rsa1.0_00838.1_g00012.1, Rsa1.0_00020.1_g00032.1, Rsa1.0_00336.1_g00041.1, Rsa1.0_04300.1_g00001.1, Rsa1.0_03873.1_g00002.1, Rsa1.0_01896.1_g00003.1, Rsa1.0_01704.1_g00006.1
